# Ribosome - Shinella zoogloeoides
KEGG pathway szo03010
Organism: Shinella zoogloeoides (Prokaryotes > Bacteria > Alphaproteobacteria > Shinella)
Projected from a reference pathway through KEGG orthologs, so not all of it need apply to this organism.
Class: Genetic Information Processing > Translation

## Genes
K8M09_02330: 16S ribosomal RNA [K01977]
K8M09_15055: 16S ribosomal RNA [K01977]
K8M09_17640: 16S ribosomal RNA [K01977]
K8M09_02345: 23S ribosomal RNA [K01980]
K8M09_15040: 23S ribosomal RNA [K01980]
K8M09_17655: 23S ribosomal RNA [K01980]
rrf (K8M09_02350): 5S ribosomal RNA [K01985]
rrf (K8M09_15035): 5S ribosomal RNA [K01985]
rrf (K8M09_17660): 5S ribosomal RNA [K01985]
rpsA (K8M09_01745): 30S ribosomal protein S1 [K02945]
rpsB (K8M09_08275): 30S ribosomal protein S2 [K02967]
rpsC (K8M09_06740): 30S ribosomal protein S3 [K02982]
rpsD (K8M09_08910): 30S ribosomal protein S4 [K02986]
rpsE (K8M09_06795): 30S ribosomal protein S5 [K02988]
rpsF (K8M09_05275): 30S ribosomal protein S6 [K02990]
rpsG (K8M09_06690): 30S ribosomal protein S7 [K02992]
rpsH (K8M09_06780): 30S ribosomal protein S8 [K02994]
rpsI (K8M09_06015): 30S ribosomal protein S9 [K02996]
rpsJ (K8M09_06705): 30S ribosomal protein S10 [K02946]
rpsK (K8M09_06825): 30S ribosomal protein S11 [K02948]
rpsL (K8M09_06685): 30S ribosomal protein S12 [K02950]
rpsM (K8M09_06820): 30S ribosomal protein S13 [K02952]
rpsN (K8M09_06775): 30S ribosomal protein S14 [K02954]
rpsO (K8M09_01610): 30S ribosomal protein S15 [K02956]
rpsP (K8M09_16260): 30S ribosomal protein S16 [K02959]
rpsQ (K8M09_06755): 30S ribosomal protein S17 [K02961]
rpsR (K8M09_05270): 30S ribosomal protein S18 [K02963]
rpsS (K8M09_06730): 30S ribosomal protein S19 [K02965]
rpsT (K8M09_19630): 30S ribosomal protein S20 [K02968]
rpsU (K8M09_00980): 30S ribosomal protein S21 [K02970]
rpsU (K8M09_13965): 30S ribosomal protein S21 [K02970]
rplA (K8M09_06655): 50S ribosomal protein L1 [K02863]
rplB (K8M09_06725): 50S ribosomal protein L2 [K02886]
rplC (K8M09_06710): 50S ribosomal protein L3 [K02906]
rplD (K8M09_06715): 50S ribosomal protein L4 [K02926]
rplE (K8M09_06770): 50S ribosomal protein L5 [K02931]
rplF (K8M09_06785): 50S ribosomal protein L6 [K02933]
rplI (K8M09_05260): 50S ribosomal protein L9 [K02939]
rplJ (K8M09_06660): 50S ribosomal protein L10 [K02864]
rplK (K8M09_06650): 50S ribosomal protein L11 [K02867]
rplL (K8M09_06665): 50S ribosomal protein L7/L12 [K02935]
rplM (K8M09_06020): 50S ribosomal protein L13 [K02871]
rplN (K8M09_06760): 50S ribosomal protein L14 [K02874]
rplO (K8M09_06805): 50S ribosomal protein L15 [K02876]
rplP (K8M09_06745): 50S ribosomal protein L16 [K02878]
rplQ (K8M09_06835): 50S ribosomal protein L17 [K02879]
rplR (K8M09_06790): 50S ribosomal protein L18 [K02881]
rplS (K8M09_16280): 50S ribosomal protein L19 [K02884]
rplT (K8M09_18570): 50S ribosomal protein L20 [K02887]
rplV (K8M09_06735): 50S ribosomal protein L22 [K02890]
K8M09_06720: 50S ribosomal protein L23 [K02892]
rplX (K8M09_06765): 50S ribosomal protein L24 [K02895]
K8M09_11545: 50S ribosomal protein L25/general stress protein Ctc [K02897]
rpmA (K8M09_17050): 50S ribosomal protein L27 [K02899]
rpmB (K8M09_15340): 50S ribosomal protein L28 [K02902]
rpmC (K8M09_06750): 50S ribosomal protein L29 [K02904]
rpmD (K8M09_06800): 50S ribosomal protein L30 [K02907]
rpmE (K8M09_13585): 50S ribosomal protein L31 [K02909]
rpmF (K8M09_16130): 50S ribosomal protein L32 [K02911]
rpmG (K8M09_06370): 50S ribosomal protein L33 [K02913]
rpmH (K8M09_00335): 50S ribosomal protein L34 [K02914]
rpmI (K8M09_18575): 50S ribosomal protein L35 [K02916]
ykgO (K8M09_13655): type B 50S ribosomal protein L36 [K02919]
